# Protein biosynthesis > organelle machinery > plastidial ribosome > small ribosomal subunit proteome > component psRPS7

Organism: Arabidopsis thaliana
Source: MapMan bin assignment (PLAZA 5.0)

Genes assigned to this bin (1):
- rps7 (ribosomal protein S7)

Identifier: 17.7.2.2.7
Parent bin: Protein biosynthesis > organelle machinery > plastidial ribosome > small ribosomal subunit proteome
